O-Antigen nucleotide sugar biosynthesis - Hydrogenimonas sp. MAG
KEGG pathway hyo00541
Organism: Hydrogenimonas sp. MAG (Prokaryotes > Bacteria > Campylobacterota > Hydrogenimonas)
Derived from the reference map by orthology, which does not show that the pathway is active here.
Class: Metabolism > Glycan biosynthesis and metabolism

[ADP-LDmanHep biosynthesis, sedoheptulose-7P => ADP-LDmanHep (module M00064, complete in this genome)]
Step 1: Sedoheptulose 7-phosphate <=> D-glycero-beta-D-manno-Heptose 7-phosphate (R05645, EC 5.3.1.28). Catalysed by D-sedoheptulose 7-phosphate isomerase: NNO_1818.
Step 2: D-glycero-beta-D-manno-Heptose 7-phosphate => D-glycero-beta-D-manno-Heptose 1,7-bisphosphate. ATP + D-glycero-beta-D-manno-Heptose 7-phosphate <=> ADP + D-glycero-beta-D-manno-Heptose 1,7-bisphosphate (R05646, EC 2.7.1.167). Catalysed by D-beta-D-heptose 7-phosphate kinase / D-beta-D-heptose 1-phosphate adenosyltransferase: NNO_1816.
Step 3: D-glycero-beta-D-manno-Heptose 1,7-bisphosphate => D-glycero-beta-D-manno-Heptose 1-phosphate. D-glycero-beta-D-manno-Heptose 1,7-bisphosphate + H2O <=> D-glycero-beta-D-manno-Heptose 1-phosphate + Orthophosphate (R05647, EC 3.1.3.82). Catalysed by D-glycero-D-manno-heptose 1,7-bisphosphate phosphatase: NNO_1813.
Step 4: D-glycero-beta-D-manno-Heptose 1-phosphate => ADP-D-glycero-beta-D-manno-heptose. ATP + D-glycero-beta-D-manno-Heptose 1-phosphate <=> Diphosphate + ADP-D-glycero-beta-D-manno-heptose (R05644, EC 2.7.7.70). Catalysed by D-beta-D-heptose 7-phosphate kinase / D-beta-D-heptose 1-phosphate adenosyltransferase: NNO_1816.
Step 5: ADP-D-glycero-beta-D-manno-heptose <=> ADP-L-glycero-beta-D-manno-heptose (R05176, EC 5.1.3.20). Catalysed by ADP-L-glycero-D-manno-heptose 6-epimerase: NNO_1814.

[CMP-KDO biosynthesis, ribulose-5P => CMP-KDO (module M00063, complete in this genome)]
Step 1: D-Ribulose 5-phosphate <=> D-Arabinose 5-phosphate. D-Arabinose 5-phosphate <=> D-Ribulose 5-phosphate (R01530, EC 5.3.1.13). Catalysed by arabinose-5-phosphate isomerase: NNO_2126.
Step 2: D-Arabinose 5-phosphate => 3-Deoxy-D-manno-octulosonate 8-phosphate. 3-Deoxy-D-manno-octulosonate 8-phosphate + Orthophosphate <=> Phosphoenolpyruvate + D-Arabinose 5-phosphate + H2O (R03254, EC 2.5.1.55). Catalysed by 2-dehydro-3-deoxyphosphooctonate aldolase (KDO 8-P synthase): NNO_0404.
Step 3: 3-Deoxy-D-manno-octulosonate 8-phosphate => 3-Deoxy-D-manno-octulosonate. 3-Deoxy-D-manno-octulosonate 8-phosphate + H2O <=> 3-Deoxy-D-manno-octulosonate + Orthophosphate (R03350, EC 3.1.3.45). Catalysed by 3-deoxy-D-manno-octulosonate 8-phosphate phosphatase (KDO 8-P phosphatase): NNO_1348.
Step 4: 3-Deoxy-D-manno-octulosonate => CMP-3-deoxy-D-manno-octulosonate. CTP + 3-Deoxy-D-manno-octulosonate <=> Diphosphate + CMP-3-deoxy-D-manno-octulosonate (R03351, EC 2.7.7.38). Catalysed by 3-deoxy-manno-octulosonate cytidylyltransferase (CMP-KDO synthetase): NNO_1005.

[UDP-ManNAcA biosynthesis, UDP-GlcNAc => UDP-ManNAcA (module M01014, complete in this genome)]
Step 1: UDP-N-acetyl-alpha-D-glucosamine <=> UDP-N-acetyl-D-mannosamine (R00420, EC 5.1.3.14). Catalysed by UDP-N-acetylglucosamine 2-epimerase (non-hydrolysing): NNO_0465.
Step 2: UDP-N-acetyl-D-mannosamine => UDP-N-acetyl-D-mannosaminouronate. UDP-N-acetyl-D-mannosamine + 2 NAD+ + H2O <=> UDP-N-acetyl-D-mannosaminouronate + 2 NADH + 2 H+ (R03317, EC 1.1.1.336). Catalysed by UDP-N-acetyl-D-mannosaminuronic acid dehydrogenase: NNO_0464.

[CDP-Tyv biosynthesis, Glc-1P => CDP-Par => CDP-Tyv (module M01029, partly present)]
Step 1: D-Glucose 1-phosphate <=> CDP-glucose. CTP + D-Glucose 1-phosphate <=> Diphosphate + CDP-glucose (R00956, EC 2.7.7.33). Catalysed by glucose-1-phosphate cytidylyltransferase: NNO_0331.
Step 2: CDP-glucose => CDP-4-dehydro-6-deoxy-D-glucose. CDP-glucose <=> CDP-4-dehydro-6-deoxy-D-glucose + H2O (R02426, EC 4.2.1.45). Catalysed by CDP-glucose 4,6-dehydratase: NNO_0330.
Step 3: CDP-4-dehydro-6-deoxy-D-glucose => CDP-4-dehydro-3,6-dideoxy-D-glucose. CDP-4-dehydro-3,6-dideoxy-D-glucose + NAD+ + H2O <=> CDP-4-dehydro-6-deoxy-D-glucose + NADH + H+ (R03391, EC 1.17.1.1). Catalysed by CDP-4-dehydro-6-deoxyglucose reductase, E1: NNO_0328. Alternatively: CDP-4-dehydro-3,6-dideoxy-D-glucose + NADP+ + H2O <=> CDP-4-dehydro-6-deoxy-D-glucose + NADPH + H+ (R03392, EC 1.17.1.1). Catalysed by CDP-4-dehydro-6-deoxyglucose reductase, E1: NNO_0328.
Step 4: CDP-4-dehydro-3,6-dideoxy-D-glucose => CDP-3,6-dideoxy-D-glucose. Reaction R04265. No gene is listed for this step.
Step 5: CDP-3,6-dideoxy-D-glucose <=> CDP-3,6-dideoxy-D-mannose (R04266, EC 5.1.3.10). Catalysed by CDP-paratose 2-epimerase: NNO_0327.

[CMP-Pse5Ac7Ac biosynthesis, UDP-GlcNAc => CMP-Pse5Ac7Ac (module M01007, partly present)]
Step 1: UDP-N-acetyl-alpha-D-glucosamine => UDP-2-acetamido-2,6-dideoxy-beta-L-arabino-hexos-4-ulose. UDP-N-acetyl-alpha-D-glucosamine <=> UDP-2-acetamido-2,6-dideoxy-beta-L-arabino-hexos-4-ulose + H2O (R09697, EC 4.2.1.115). Catalysed by UDP-N-acetylglucosamine 4,6-dehydratase: NNO_0336.
Step 2: UDP-2-acetamido-2,6-dideoxy-beta-L-arabino-hexos-4-ulose => UDP-4-amino-4,6-dideoxy-N-acetyl-beta-L-altrosamine. Reaction R09825. No gene is listed for this step.
Step 3: UDP-4-amino-4,6-dideoxy-N-acetyl-beta-L-altrosamine => UDP-2,4-bis(acetamido)-2,4,6-trideoxy-beta-L-altropyranose. Reaction R09842. No gene is listed for this step.
Step 4: UDP-2,4-bis(acetamido)-2,4,6-trideoxy-beta-L-altropyranose => 2,4-Bis(acetamido)-2,4,6-trideoxy-beta-L-altropyranose. UDP-2,4-bis(acetamido)-2,4,6-trideoxy-beta-L-altropyranose + H2O <=> 2,4-Bis(acetamido)-2,4,6-trideoxy-beta-L-altropyranose + UDP (R09834, EC 3.6.1.57). Catalysed by UDP-2,4-diacetamido-2,4,6-trideoxy-beta-L-altropyranose hydrolase: NNO_0333.
Step 5: 2,4-Bis(acetamido)-2,4,6-trideoxy-beta-L-altropyranose => Pseudaminic acid. 2,4-Bis(acetamido)-2,4,6-trideoxy-beta-L-altropyranose + Phosphoenolpyruvate + H2O <=> Pseudaminic acid + Orthophosphate (R09841, EC 2.5.1.97). Catalysed by pseudaminic acid synthase: NNO_0332.
Step 6: Pseudaminic acid => CMP-pseudaminic acid. Pseudaminic acid + CTP <=> CMP-pseudaminic acid + Diphosphate (R09843, EC 2.7.7.81). Catalysed by pseudaminic acid cytidylyltransferase: NNO_0334.

[dTDP-D-Fuc4NAc biosynthesis, Glc-1P => dTDP-D-Fuc4NAc (module M01025, partly present)]
Step 1: D-Glucose 1-phosphate => dTDP-glucose. dTTP + D-Glucose 1-phosphate <=> Diphosphate + dTDP-glucose (R02328, EC 2.7.7.24). Catalysed by glucose-1-phosphate thymidylyltransferase: NNO_0479.
Step 2: dTDP-glucose => dTDP-4-oxo-6-deoxy-D-glucose. dTDP-glucose <=> dTDP-4-oxo-6-deoxy-D-glucose + H2O (R06513, EC 4.2.1.46). Catalysed by dTDP-glucose 4,6-dehydratase: NNO_0478.
Step 3: dTDP-4-oxo-6-deoxy-D-glucose => dTDP-4-amino-4,6-dideoxy-D-galactose. dTDP-4-amino-4,6-dideoxy-D-galactose + 2-Oxoglutarate <=> dTDP-4-oxo-6-deoxy-D-glucose + L-Glutamate (R04438, EC 2.6.1.59). Catalysed by dTDP-4-amino-4,6-dideoxygalactose transaminase: NNO_0473.
Step 4: dTDP-4-amino-4,6-dideoxy-D-galactose => dTDP-4-acetamido-4,6-dideoxy-alpha-D-galactose. Reaction R10142. No gene is listed for this step.

[GDP-DDmanHep biosynthesis, sedoheptulose-7P => GDP-DDmanHep (module M01028, partly present)]
Step 1: Sedoheptulose 7-phosphate <=> D-glycero-alpha-D-manno-Heptose 7-phosphate (R09769, EC 5.3.1.28). Catalysed by D-sedoheptulose 7-phosphate isomerase: NNO_1818.
Step 2: D-glycero-alpha-D-manno-Heptose 7-phosphate => D-glycero-alpha-D-manno-Heptose 1,7-bisphosphate. Reaction R09770. No gene is listed for this step.
Step 3: D-glycero-alpha-D-manno-Heptose 1,7-bisphosphate => D-glycero-alpha-D-manno-Heptose 1-phosphate. D-glycero-alpha-D-manno-Heptose 1,7-bisphosphate + H2O <=> D-glycero-alpha-D-manno-Heptose 1-phosphate + Orthophosphate (R09771, EC 3.1.3.83). Catalysed by D-glycero-D-manno-heptose 1,7-bisphosphate phosphatase: NNO_1813.
Step 4: D-glycero-alpha-D-manno-Heptose 1-phosphate => GDP-D-glycero-alpha-D-manno-heptose. Reaction R09772. No gene is listed for this step.

[Further reactions]
  UDP-glucose => UDP-glucuronate. UDP-glucose + H2O + 2 NAD+ <=> UDP-glucuronate + 2 NADH + 2 H+ (R00286, EC 1.1.1.22). Catalysed by UDPglucose 6-dehydrogenase: NNO_1024, NNO_1025.
  UDP-2-acetamido-4-amino-2,4,6-trideoxy-D-galactose => UDP-yelosamine. ATP + UDP-2-acetamido-4-amino-2,4,6-trideoxy-D-galactose + 2-Oxoglutarate <=> ADP + Orthophosphate + UDP-yelosamine (R13401, EC 6.3.2.65). Catalysed by UDP-2-acetamido-4-amino-2,4,6-trideoxy-alpha-D-galactose:2-oxoglutarate ligase: NNO_0475.
  D-Mannose 1-phosphate <=> GDP-mannose. GTP + D-Mannose 1-phosphate <=> Diphosphate + GDP-mannose (R00885, EC 2.7.7.13). Catalysed by mannose-1-phosphate guanylyltransferase: NNO_0321; mannose-1-phosphate guanylyltransferase / phosphomannomutase: NNO_1213.
  D-Glucose 1-phosphate <=> UDP-glucose. UTP + D-Glucose 1-phosphate <=> Diphosphate + UDP-glucose (R00289, EC 2.7.7.9). Catalysed by UTP--glucose-1-phosphate uridylyltransferase: NNO_0015.
  N-Acetyl-alpha-D-glucosamine 1-phosphate => UDP-N-acetyl-alpha-D-glucosamine. UTP + N-Acetyl-alpha-D-glucosamine 1-phosphate <=> Diphosphate + UDP-N-acetyl-alpha-D-glucosamine (R00416, EC 2.7.7.23). Catalysed by bifunctional UDP-N-acetylglucosamine pyrophosphorylase / glucosamine-1-phosphate N-acetyltransferase: NNO_0787.

[Modules complete in this genome]
  CMP-KDO biosynthesis, ribulose-5P => CMP-KDO (M00063)
  ADP-LDmanHep biosynthesis, sedoheptulose-7P => ADP-LDmanHep (M00064)
  UDP-ManNAcA biosynthesis, UDP-GlcNAc => UDP-ManNAcA (M01014)
